Organism: Saccharum spontaneum

Inferred computationally, by protein orthology, from the curated rice pathway; names of forms and residue numbers follow that pathway's proteins.

Steps (the source gives no order):

Step 1: Expression of ARF1
Outputs: Homologues of ARF1
Location: nucleoplasm
Where:
  Homologues of ARF1 = any of Sspon.03G0025150-2C, Sspon.03G0025150-1A, Sspon.03G0025150-1T, Sspon.03G0037540-1B, Sspon.03G0025150-3D

Step 2: Expression of MPK3
Outputs: Sspon.01G0052190-1P
Location: nucleoplasm

Step 3: Expression of MPK6
Outputs: Homologues of MPK6
Location: nucleoplasm
Positive regulators: IAA
Negative regulators: Homologues of ERF2
Where:
  Homologues of MPK6 = any of Sspon.08G0014700-3D, Sspon.08G0014700-1T, Sspon.08G0014700-1P
  IAA = indole-3-acetic acid
  Homologues of ERF2 = any of Sspon.04G0021960-1P, Sspon.04G0021960-3P

Genes (11): Sspon.01G0052190-1P, Sspon.03G0025150-1A, Sspon.03G0025150-1T, Sspon.03G0025150-2C, Sspon.03G0025150-3D, Sspon.03G0037540-1B, Sspon.04G0021960-1P, Sspon.04G0021960-3P, Sspon.08G0014700-1P, Sspon.08G0014700-1T, Sspon.08G0014700-3D

These steps make up the pathway: Root elongation
Plant Reactome R-SSP-9675508

Parent pathway: Root structure development